L-serine biosynthesis in Polaribacter irgensii 23-P

Class: Amino-acid biosynthesis. Proteins placed by automatic annotation (unreviewed entries).

Sub-pathway: L-serine from 3-phospho-D-glycerate
Step 1 of 3: phosphoglycerate dehydrogenase (EC 1.1.1.95); 2-oxoglutarate reductase (EC 1.1.1.399). Genes: PI23P_07135 (A4BYY6)
  (2R)-3-phosphoglycerate + NAD(+) = 3-phosphooxypyruvate + NADH + H(+) [RHEA:12641]
  (R)-2-hydroxyglutarate + NAD(+) = 2-oxoglutarate + NADH + H(+) [RHEA:49612]
Step 2 of 3: phosphoserine transaminase (EC 2.6.1.52). Genes: serC (PI23P_09405, A4C090)
  O-phospho-L-serine + 2-oxoglutarate = 3-phosphooxypyruvate + L-glutamate [RHEA:14329]
  4-(phosphooxy)-L-threonine + 2-oxoglutarate = (R)-3-hydroxy-2-oxo-4-phosphooxybutanoate + L-glutamate [RHEA:16573]
